EMBL GEMs Mycobacterium heidelbergense DSM 44471: Pyruvate metabolism
Organism: Mycobacterium heidelbergense DSM 44471
11 reactions and 14 genes.
The model file names no subsystems; reactions are grouped by the subsystem or pathway that their identifiers have in BiGG, VMH, KEGG or MetaCyc, so a group may be only a fragment of its pathway.

1. Acetate kinase (ACKr), EC 2.7.2.15
   Acetate + ATP <-> Acetyl phosphate + ADP  (cytosol)
   Genes: WP_083074189.1

2. Phosphotransacetylase (PTAr), EC 2.3.1.8
   Acetyl-CoA + Phosphate <-> Acetyl phosphate + CoA  (cytosol)
   Genes: WP_083074188.1

3. Acetyl-CoA synthetase (ACS), EC 6.2.1.1
   Acetate + ATP + CoA -> Acetyl-CoA + AMP + Diphosphate  (cytosol)
   Genes: WP_083073382.1 or WP_083073772.1 or WP_083074161.1

4. Acetaldehyde dehydrogenase (acetylating) (ACALD), EC 1.2.1.10
   Acetaldehyde + CoA + NAD+ <-> Acetyl-CoA + H+ + NADH  (cytosol)
   Genes: WP_083072365.1

5. Aldose reductase (acetol) (ALR3)
   Acetol + H+ + NADPH -> (S)-Propane-1,2-diol + NADP+  (cytosol)

6. (S)-Malate:(acceptor) oxidoreductase (DMALRED), EC 1.1.5.4
   FAD + L-Malate -> FADH2 + Oxaloacetate  (cytosol)
   Genes: WP_083072883.1

7. D-Lactaldehyde NAD+ oxidoreductase (glutathione-formylating) (LALDO)
   Reduced glutathione + D-Lactaldehyde + NAD+ <-> H+ + (R)-S-Lactoylglutathione + NADH  (cytosol)
   Genes: WP_083072301.1

8. L LACD (L_LACD)
   L-Lactate + 2 Ferricytochrome c -> Pyruvate + 2 Ferrocytochrome c C42H53FeN8O6S2  (cytosol)
   Genes: WP_083073956.1

9. Pyruvate Oxidase (2) (POX2)
   H+ + H2O + 1.5 O2 + Phosphate + Pyruvate -> Acetyl phosphate + CO2 + 2 Hydrogen peroxide  (cytosol)
   Genes: WP_083073847.1

10. Alcohol dehydrogenase  reverse rxn  acetaldehyde   ethanol (ALCD2ir), EC 1.1.1.71
   Acetaldehyde + H+ + NADH -> Ethanol + NAD+  (cytosol)
   Genes: WP_083075656.1

11. Alcohol dehydrogenase (ethanol) (ALCD2x), EC 1.1.1.71
   Ethanol + NAD+ <-> Acetaldehyde + H+ + NADH  (cytosol)
   Genes: WP_083072301.1 or WP_083075656.1 or WP_083075707.1 or WP_083076688.1 or WP_083077515.1